Spermidine biosynthesis in Truepera radiovictrix DSM 17093

Class: Amine and polyamine biosynthesis. Proteins placed by automatic annotation (unreviewed entries).

Sub-pathway: spermidine from putrescine
Step 1 of 1: spermidine synthase (EC 2.5.1.16). Genes: speE (Trad_0403, D7CRQ1)
  S-adenosyl 3-(methylsulfanyl)propylamine + putrescine = S-methyl-5'-thioadenosine + spermidine + H(+) [RHEA:12721]
